Organism: Digitaria exilis
Source: MapMan bin assignment (PLAZA 5.0)

Genes assigned to this bin (3):
- Dexi7A01G0007700
- Dexi7A01G0007710
- Dexi7B01G0008670

MapMan bin: Protein modification > targeting peptide maturation > endomembrane system > SPC endoplasmic signal peptidase complex > component SPCs2
Identifier: 18.11.1.1.3
Parent bin: Protein modification > targeting peptide maturation > endomembrane system > SPC endoplasmic signal peptidase complex
